Type III secretion system in Paroceanicella profunda D4M1

Genome GCF_005887635.2 (Alphaproteobacteria); 3 of 37 orthologous groups present.

- MltE, Lytic murein transglycosylase or regulatory protein (may contain LysM/invasin domain), includes type III secretion system proteins IagB/IpgF/YsaH (COG0741): FDP22_RS04280 (WP_138578567.1, 288 aa), FDP22_RS10020 (WP_138571870.1, 654 aa), FDP22_RS16160 (WP_138575252.1, 254 aa), FDP22_RS23465 (WP_138578389.1, 206 aa), FDP22_RS23485 (WP_170317861.1, 384 aa)
- SctN, Flagellar biosynthesis/Type III secretion system ATPase FliI/YscN/InvC/EscN, SctN family (COG1157): FDP22_RS23170 (WP_138578610.1, 449 aa)
- SctQ, Flagellar biosynthesis/Type III secretion system protein FliN/YscQ/SpaO/HrcQ, SctQ family (COG1886): FDP22_RS23060 (WP_138578652.1, 108 aa)
Not found in this genome: FlgN (COG3418), LcrH (COG6021), LcrQ (COG6030), SctA (COG6009), SctB (COG6010), SctD (COG6011), SctE (COG5613), SctF (COG6012), SctG (COG3126), SctI (COG6013), SctJ (COG4669), SctK (COG6014), SctL (COG1317), SctO (COG6015), SctP (COG6016), SctR (COG4790), SctS (COG4794), SctT (COG4791), SctU (COG4792), SctV (COG4789), SctW (COG6017), SycN (COG6023), TyeA (COG6024), YlqH (COG2257), YopE (COG6025), YopH (COG5599), YopM (COG4886), YopP (COG6026), YopR (COG6028), YopT (COG6029), YscB (COG6020), YscE (COG6019), YscG (COG6018), YscX (COG6022)
